Organism: Candidatus Ecksteinia adelgidicola, genome GCA_020541345.1 (Gammaproteobacteria); 14 of 15 orthologous groups of one pathway present.

- NuoB, NADH:ubiquinone oxidoreductase 20 kD subunit (chain B) or related Fe-S oxidoreductase (COG0377; EC 7.1.1.2): F7X37_00118 (UDG79176.1, 222 aa)
- NuoD, NADH:ubiquinone oxidoreductase 49 kD subunit (chain D) (COG0649; EC 7.1.1.2): F7X37_00117 (UDG79175.1, 598 aa)
- NuoK, NADH:ubiquinone oxidoreductase subunit 11 or 4L (chain K) (COG0713; EC 7.1.1.2): F7X37_00110 (UDG79168.1, 100 aa)
- NuoA, NADH:ubiquinone oxidoreductase subunit 3 (chain A) (COG0838; EC 7.1.1.2): F7X37_00119 (UDG79177.1, 130 aa)
- NuoJ, NADH:ubiquinone oxidoreductase subunit 6 (chain J) (COG0839; EC 7.1.1.2): F7X37_00111 (UDG79169.1, 185 aa)
- NuoC, NADH:ubiquinone oxidoreductase 27 kD subunit (chain C) (COG0852; EC 7.1.1.2): F7X37_00117 (UDG79175.1, 598 aa)
- NuoH, NADH:ubiquinone oxidoreductase subunit 1 (chain H) (COG1005; EC 7.1.1.2): F7X37_00113 (UDG79171.1, 326 aa)
- NuoN, NADH:ubiquinone oxidoreductase subunit 2 (chain N) (COG1007; EC 7.1.1.2): F7X37_00107 (UDG79165.1, 489 aa)
- NuoM, NADH:ubiquinone oxidoreductase subunit 4 (chain M) (COG1008; EC 7.1.1.2): F7X37_00108 (UDG79166.1, 498 aa)
- NuoL, Membrane H+-translocase/NADH:ubiquinone oxidoreductase subunit 5 (chain L)/Multisubunit Na+/H+ antiporter, MnhA subunit (COG1009; EC 7.1.1.2): F7X37_00109 (UDG79167.1, 616 aa)
- NuoG, NADH dehydrogenase/NADH:ubiquinone oxidoreductase 75 kD subunit (chain G) (COG1034; EC 7.1.1.2): F7X37_00114 (UDG79172.1, 925 aa)
- NuoI, Formate hydrogenlyase subunit 6/NADH:ubiquinone oxidoreductase 23 kD subunit (chain I) (COG1143; EC 7.1.1.2): F7X37_00112 (UDG79170.1, 180 aa)
- NuoF, NADH:ubiquinone oxidoreductase, NADH-binding 51 kD subunit (chain F) (COG1894; EC 7.1.1.2): F7X37_00115 (UDG79173.1, 433 aa)
- NuoE, NADH:ubiquinone oxidoreductase 24 kD subunit (chain E) (COG1905; EC 7.1.1.2): F7X37_00116 (UDG79174.1, 183 aa)
Not found in this genome: NDUFA12 (COG3761)

Pathway or system: NADH dehydrogenase.
